Chromatin organisation > post-translational histone modification > histone arginine methylation > TDRD3-TOP3B methyl-arginine reader complex > reader component TDRD3
Schrenkiella parvula, MapMan bin assignment (PLAZA 5.0)

Identifier: 12.3.4.3.1
Parent bin: Chromatin organisation > post-translational histone modification > histone arginine methylation > TDRD3-TOP3B methyl-arginine reader complex

Genes assigned to this bin (1):
- Sp6g24430
